# Lipid metabolism > fatty acid biosynthesis > citrate shuttle

Organism: Acer truncatum
Source: MapMan bin assignment (PLAZA 5.0)

Lipid metabolism > fatty acid biosynthesis > citrate shuttle > mitochondrial dicarboxylate transporter (3):
- Atru.chr3.2091
- Atru.chr12.1708
- Atru.chr12.1714

Lipid metabolism > fatty acid biosynthesis > citrate shuttle > ATP-dependent citrate lyase heterodimer (6):
- Atru.chr4.2100
- Atru.chr4.2115
- Atru.chr4.2999
- Atru.chr12.1598
- Atru.chr11.2071
- Atru.chr4.1555

Lipid metabolism > fatty acid biosynthesis > citrate shuttle > cytosolic NAD-dependent malate dehydrogenase (2):
- Atru.chr4.2061
- Atru.chr5.206

Lipid metabolism > fatty acid biosynthesis > citrate shuttle > cytosolic NADP-dependent malic enzyme (2):
- Atru.chr7.2060
- Atru.chr7.1448

Lipid metabolism > fatty acid biosynthesis > citrate shuttle > MPC pyruvate carrier complex (7):
- Atru.chr9.1040
- Atru.chr2.3526
- Atru.chr9.1095
- Atru.chr1.2480
- Atru.chr2.3546
- Atru.chr6.2516
- Atru.chr6.2515

Identifier: 5.1.1
Parent bin: Lipid metabolism > fatty acid biosynthesis
Child terms with annotated genes: Lipid metabolism > fatty acid biosynthesis > citrate shuttle > mitochondrial dicarboxylate transporter (3); Lipid metabolism > fatty acid biosynthesis > citrate shuttle > ATP-dependent citrate lyase heterodimer (6); Lipid metabolism > fatty acid biosynthesis > citrate shuttle > cytosolic NAD-dependent malate dehydrogenase (2); Lipid metabolism > fatty acid biosynthesis > citrate shuttle > cytosolic NADP-dependent malic enzyme (2); Lipid metabolism > fatty acid biosynthesis > citrate shuttle > MPC pyruvate carrier complex (7)
